Organism: Marinobacterium marinum. Proteins placed by automatic annotation (unreviewed entries).

Member: cysteine desulfurase (EC 2.8.1.7). Genes: iscS (H1S06_14170, A0A7W2AC17)
  (sulfur carrier)-H + L-cysteine = (sulfur carrier)-SH + L-alanine [RHEA:43892]

Pathway: iron-sulfur cluster biosynthesis (cofactor biosynthesis) in Marinobacterium marinum.
